# Sphingolipid metabolism - Salvia hispanica (chia)
KEGG pathway shis00600
Organism: Salvia hispanica (chia) (Eukaryotes > Plants > Eudicots > Mint family)
The steps and any description are KEGG's general ones. This genome's genes are matched to them by orthology.
Class: Metabolism > Lipid metabolism

Sphingosine biosynthesis (module M00099, complete in this genome)
(1) Palmitoyl-CoA => 3-Dehydrosphinganine. Palmitoyl-CoA + L-Serine <=> 3-Dehydrosphinganine + CoA + CO2 (R01281, EC 2.3.1.50). Catalysed by serine palmitoyltransferase: 125190196, 125210708, LCB1 (125220029), 125200659.
(2) 3-Dehydrosphinganine => Sphinganine. Sphinganine + NADP+ <=> 3-Dehydrosphinganine + NADPH + H+ (R02978, EC 1.1.1.102). Catalysed by 3-dehydrosphinganine reductase: TSC10A (125197454).
(3) Sphinganine => Dihydroceramide. Acyl-CoA + Sphinganine <=> CoA + Dihydroceramide (R06517, EC 2.3.1.291). Catalysed by ceramide synthase: LOH2 (125216280).
(4) Dihydroceramide => N-Acylsphingosine. Dihydroceramide + 2 Ferrocytochrome b5 + Oxygen + 2 H+ <=> N-Acylsphingosine + 2 Ferricytochrome b5 + 2 H2O (R06519, EC 1.14.19.17). Catalysed by sphingolipid 4-desaturase/C4-monooxygenase: 125193089, 125202577.
(5) N-Acylsphingosine => Sphingosine. N-Acylsphingosine + H2O <=> Fatty acid + Sphingosine (R01494, EC 3.5.1.23). Catalysed by neutral ceramidase: 125215713, 125206221, 125200989.

Sphingosine degradation (module M00100, complete in this genome)
(1) Sphingosine => Sphingosine 1-phosphate. Sphingosine + ATP <=> Sphingosine 1-phosphate + ADP (R01926, EC 2.7.1.91). Catalysed by sphingosine kinase: 125186400.
(2) Sphingosine 1-phosphate => Ethanolamine phosphate. Sphingosine 1-phosphate <=> Ethanolamine phosphate + Hexadecenal (R06516, EC 4.1.2.27). Catalysed by sphinganine-1-phosphate aldolase: DPL1 (125214920).

Further reactions
* Dihydroceramide => Sphinganine. Dihydroceramide + H2O <=> Fatty acid + Sphinganine (R06518, EC 3.5.1.23). Catalysed by dihydroceramidase: 125193034, 125193818, 125201055; neutral ceramidase: 125215713, 125206221, 125200989.
* Sphinganine => Sphinganine 1-phosphate. ATP + Sphinganine <=> ADP + Sphinganine 1-phosphate (R02976, EC 2.7.1.91). Catalysed by sphingosine kinase: 125186400.
* Sphinganine 1-phosphate => Ethanolamine phosphate. Sphinganine 1-phosphate <=> Ethanolamine phosphate + Hexadecanal (R02464, EC 4.1.2.27). Catalysed by sphinganine-1-phosphate aldolase: DPL1.
* Sphinganine => Phytosphingosine. Sphinganine + 2 Ferrocytochrome b5 + Oxygen + 2 H+ <=> Phytosphingosine + 2 Ferricytochrome b5 + H2O (R06525, EC 1.14.18.5). Catalysed by sphinganine C4-monooxygenase: 125207310, 125223745, 125223780.
* Phytoceramide => Phytosphingosine. Phytoceramide + H2O <=> Fatty acid + Phytosphingosine (R06528, EC 3.5.1.23). Catalysed by neutral ceramidase: 125215713, 125206221, 125200989.
* Dihydroceramide => Phytoceramide. Dihydroceramide + 2 Ferrocytochrome b5 + Oxygen + 2 H+ <=> Phytoceramide + 2 Ferricytochrome b5 + H2O (R06526, EC 1.14.18.5). Catalysed by sphinganine C4-monooxygenase: 125207310, 125223745, 125223780.
* N-Acylsphingosine => Ceramide 1-phosphate. ATP + N-Acylsphingosine <=> ADP + Ceramide 1-phosphate (R01495, EC 2.7.1.138). Catalysed by ceramide kinase: ACD5 (125207274).
* Digalactosylceramide => Galactosylceramide. Digalactosylceramide + H2O <=> Galactosylceramide + D-Galactose (R04019, EC 3.2.1.22). Catalysed by alpha-galactosidase: 125190691, 125216425, 125193401, 125220176, 125202684, 125215427.
* Glucosylceramide => N-Acylsphingosine. Glucosylceramide + H2O <=> D-Glucose + N-Acylsphingosine (R01498, EC 3.2.1.45). Catalysed by non-lysosomal glucosylceramidase: 125194096, 125209031, 125224160.
* Lactosylceramide => Glucosylceramide. Lactosylceramide + H2O <=> Glucosylceramide + D-Galactose (R03355, EC 3.2.1.23). Catalysed by beta-galactosidase: 125193958; beta-galactosidase: 125206532.
* Gangliotriaosylceramide-II3 sulfate => Lactosylceramide sulfate. Gangliotriaosylceramide-II3 sulfate + H2O <=> Lactosylceramide sulfate + N-Acetyl-D-galactosamine (R12963, EC 3.2.1.52). Catalysed by hexosaminidase: HEXO2 (125207914), 125196756, 125210714, 125211943, 125212530, 125201286.
* Globoside => alpha-D-Galactosyl-(1->4)-beta-D-galactosyl-(1->4)-beta-D-glucosyl-(1<->1)-ceramide. alpha-D-Galactosyl-(1->4)-beta-D-galactosyl-(1->4)-beta-D-glucosyl-(1<->1)-ceramide + N-Acetyl-D-galactosamine <=> Globoside + H2O (R04184, EC 3.2.1.52). Catalysed by hexosaminidase: HEXO2, 125196756, 125210714, 125211943, 125212530, 125201286.
* alpha-D-Galactosyl-(1->4)-beta-D-galactosyl-(1->4)-beta-D-glucosyl-(1<->1)-ceramide => Lactosylceramide. alpha-D-Galactosyl-(1->4)-beta-D-galactosyl-(1->4)-beta-D-glucosyl-(1<->1)-ceramide + H2O <=> D-Galactose + Lactosylceramide (R03618, EC 3.2.1.22). Catalysed by alpha-galactosidase: 125190691, 125216425, 125193401, 125220176, 125202684, 125215427.
* D-Galactosyl-N-acetyl-D-galactosaminyl-(N-acetylneuraminyl)-D-galactosyl-D-glucosylceramide => N-Acetyl-D-galactosaminyl-(N-acetylneuraminyl)-D-galactosyl-D-glucosylceramide. D-Galactosyl-N-acetyl-D-galactosaminyl-(N-acetylneuraminyl)-D-galactosyl-D-glucosylceramide + H2O <=> N-Acetyl-D-galactosaminyl-(N-acetylneuraminyl)-D-galactosyl-D-glucosylceramide + D-Galactose (R04633, EC 3.2.1.23). Catalysed by beta-galactosidase: 125206532.
* N-Acetyl-D-galactosaminyl-(N-acetylneuraminyl)-D-galactosyl-D-glucosylceramide => GM3. N-Acetyl-D-galactosaminyl-(N-acetylneuraminyl)-D-galactosyl-D-glucosylceramide + H2O <=> GM3 + N-Acetyl-D-galactosamine (R04586, EC 3.2.1.52). Catalysed by hexosaminidase: HEXO2, 125196756, 125210714, 125211943, 125212530, 125201286.
* GA1 => GA2. GA1 + H2O <=> GA2 + D-Galactose (R05112, EC 3.2.1.23). Catalysed by beta-galactosidase: 125206532.
* GA2 => Lactosylceramide. GA2 + H2O <=> Lactosylceramide + N-Acetyl-D-galactosamine (R03492, EC 3.2.1.52). Catalysed by hexosaminidase: HEXO2, 125196756, 125210714, 125211943, 125212530, 125201286.
* D-Glucosylsphingosine => Sphingosine. D-Glucosylsphingosine + H2O <=> D-Glucose + Sphingosine (R13178, EC 3.2.1.45). Catalysed by non-lysosomal glucosylceramidase: 125194096, 125209031, 125224160.

Other genes on the map
* 125222059: prosaposin-like [K12382]

Modules complete in this genome
* Sphingosine biosynthesis (M00099)
* Sphingosine degradation (M00100)
* Ceramide biosynthesis (M00094)
